Organism: Saccharum spontaneum
Source: MapMan bin assignment (PLAZA 5.0)

Genes assigned to this bin (4):
Sspon.04G0019920-1A, Sspon.04G0019920-1P, Sspon.04G0019920-2C, Sspon.04G0019920-3D

MapMan bin: Cell cycle organisation > organelle division > plastid division > FtsZ ring placement > assembly regulator (ARC6)
Identifier: 13.6.1.2.5
Parent bin: Cell cycle organisation > organelle division > plastid division > FtsZ ring placement
